External stimuli response > temperature > heat response > transcriptional regulator (HsfA1)
Ceratophyllum demersum, MapMan bin assignment (PLAZA 5.0)

Identifier: 26.4.2.1
Parent bin: External stimuli response > temperature > heat response

Genes assigned to this bin (2):
- CDE06G1653
- CDE12G0213
